Biotin biosynthesis in Sphingomonas rubra

Class: Cofactor biosynthesis. Proteins placed by automatic annotation (unreviewed entries).

Sub-pathway: 7,8-diaminononanoate from 8-amino-7-oxononanoate (SAM route)
Step 1 of 1: adenosylmethionine--8-amino-7-oxononanoate transaminase (EC 2.6.1.62). Genes: bioA (SAMN04488241_105234, A0A1I5SHJ0)
  (8S)-8-amino-7-oxononanoate + S-adenosyl-L-methionine = S-adenosyl-4-methylsulfanyl-2-oxobutanoate + (7R,8S)-7,8-diammoniononanoate [RHEA:16861]

Sub-pathway: biotin from 7,8-diaminononanoate
Step 1 of 2: dethiobiotin synthase (EC 6.3.3.3). Genes: bioD (SAMN04488241_105233, A0A1I5SHD5)
  (7R,8S)-7,8-diammoniononanoate + CO2 + ATP = (4R,5S)-dethiobiotin + ADP + phosphate + 3 H(+) [RHEA:15805]
  (7R,8S)-8-amino-7-(carboxyamino)nonanoate + ATP = (4R,5S)-dethiobiotin + ADP + phosphate + H(+) [RHEA:63684]
Step 2 of 2: biotin synthase (EC 2.8.1.6). Genes: bioB (SAMN04488241_101286, A0A1I5PXE6)
  (4R,5S)-dethiobiotin + (sulfur carrier)-SH + 2 reduced [2Fe-2S]-[ferredoxin] + 2 S-adenosyl-L-methionine = (sulfur carrier)-H + biotin + 2 5'-deoxyadenosine + 2 L-methionine + 2 oxidized [2Fe-2S]-[ferredoxin] [RHEA:22060]
